Pathway: Tryptophan metabolism - Methanochimaera problematica
KEGG pathway mefw00380
Organism: Methanochimaera problematica (Prokaryotes > Archaea > Methanobacteriota > Methanochimaera)
Genes are placed on KEGG's reference pathway by orthology. The organism may not use every step.
Only part of this genome's gene assignments is listed here.
Class: Metabolism > Amino acid metabolism

Reactions
  L-Formylkynurenine => L-Kynurenine. L-Formylkynurenine + H2O <=> Formate + L-Kynurenine (R01959, EC 3.5.1.9). Catalysed by arylformamidase: F1737_07790.
  Formylanthranilate => Anthranilate. Formylanthranilate + H2O <=> Formate + Anthranilate (R00988, EC 3.5.1.9). Catalysed by arylformamidase: F1737_07790.
  2-Oxoadipate => Glutaryl-CoA. 2-Oxoadipate + CoA + NAD+ <=> Glutaryl-CoA + CO2 + NADH + H+ (R01933, EC 1.2.1.-). Catalysed by dihydrolipoyl dehydrogenase: F1737_00415.
  Acetoacetyl-CoA => Acetyl-CoA. 2 Acetyl-CoA <=> CoA + Acetoacetyl-CoA (R00238, EC 2.3.1.9). Catalysed by acetyl-CoA C-acetyltransferase: F1737_08445.
  5-Hydroxy-N-formylkynurenine => 5-Hydroxykynurenine. 5-Hydroxy-N-formylkynurenine + H2O <=> 5-Hydroxykynurenine + Formate (R04911, EC 3.5.1.9). Catalysed by arylformamidase: F1737_07790.
